Organism: Dendrothele bispora CBS 962.96. Proteins placed by automatic annotation (unreviewed entries).

Sub-pathway: L-valine from pyruvate
Step 1 of 4: acetolactate synthase (EC 2.2.1.6). Genes: K435DRAFT_817074 (A0A4S8MNA2)
  2 pyruvate + H(+) = (2S)-2-acetolactate + CO2 [RHEA:25249]
Step 2 of 4: ketol-acid reductoisomerase (NADP(+)) (EC 1.1.1.86); ketol-acid reductoisomerase [NAD(P)(+)] (EC 1.1.1.383). Genes: K435DRAFT_716417 (A0A4V6T5L9)
  (2R)-2,3-dihydroxy-3-methylbutanoate + NADP(+) = (2S)-2-acetolactate + NADPH + H(+) [RHEA:22068]
  (2R,3R)-2,3-dihydroxy-3-methylpentanoate + NADP(+) = (S)-2-ethyl-2-hydroxy-3-oxobutanoate + NADPH + H(+) [RHEA:13493]
Step 3 of 4: dihydroxy-acid dehydratase (EC 4.2.1.9). Genes: K435DRAFT_656498 (A0A4S8MDZ5)
  (2R,3R)-2,3-dihydroxy-3-methylpentanoate = (S)-3-methyl-2-oxopentanoate + H2O [RHEA:27694]
  (2R)-2,3-dihydroxy-3-methylbutanoate = 3-methyl-2-oxobutanoate + H2O [RHEA:24809]

Not placed at a step:
Other members. Genes: K435DRAFT_743398 (A0A4S8MWF8), K435DRAFT_772576 (A0A4S8MWM5)

Pathway: L-valine biosynthesis (amino-acid biosynthesis) in Dendrothele bispora CBS 962.96.
